Organism: Shewanella sediminis HAW-EB3. Proteins placed by automatic annotation (unreviewed entries).

Sub-pathway: AMP from IMP
Step 1 of 2: adenylosuccinate synthase (EC 6.3.4.4). Genes: purA (Ssed_0750, A8FR88), purA (Ssed_2259, A8FVJ5)
  IMP + L-aspartate + GTP = N(6)-(1,2-dicarboxyethyl)-AMP + GDP + phosphate + 2 H(+) [RHEA:15753]
Step 2 of 2: adenylosuccinate lyase (EC 4.3.2.2). Genes: Ssed_1879 (A8FUG7)
  (2S)-2-[5-amino-1-(5-phospho-beta-D-ribosyl)imidazole-4-carboxamido]succinate = 5-amino-1-(5-phospho-beta-D-ribosyl)imidazole-4-carboxamide + fumarate [RHEA:23920]
  N(6)-(1,2-dicarboxyethyl)-AMP = fumarate + AMP [RHEA:16853]

Pathway: AMP biosynthesis via de novo pathway (purine metabolism) in Shewanella sediminis HAW-EB3.
